iYL619_PCP (YeastsModels): Tryptophan metabolism
Organism: Yarrowia lipolytica CLIB122
17 reactions and 16 genes.

1. L-tryptophan:oxygen 2,3-oxidoreductase (decyclizing)
   L-Tryptophan + O2 => L-Formylkynurenine  (cytoplasm)
   Genes: YALI0F26455g

2. L-Tryptophan:2-oxoglutarate aminotransferase
   L-Tryptophan + 2-Oxoglutarate => Indolepyruvate + L-Glutamate  (cytoplasm)
   Genes: YALI0E20977g

3. 3-(indol-3-yl)pyruvate carboxy-lyase [(2-indol-3-yl)acetaldehyde-forming]
   Indolepyruvate + H+ => Indole-3-acetaldehyde + CO2  (cytoplasm)

4. Indole-3-acetaldehyde:NAD+ oxidoreductase
   Indole-3-acetaldehyde + Nicotinamide adenine dinucleotide + H2O => Indole-3-acetate + Nicotinamide adenine dinucleotide - reduced + 2 H+  (cytoplasm)
   Genes: YALI0B01298g or YALI0C03025g or YALI0E00264g or YALI0F23793g

5. NO NAME
   Indole-3-acetate + O2 + H+ => 3-Methyldioxyindole + CO2  (cytoplasm)

6. L-Kynurenine,NADPH:oxygen oxidoreductase (3-hydroxylating)
   L-Kynurenine + O2 + Nicotinamide adenine dinucleotide phosphate - reduced + H+ => 3-Hydroxy-L-kynurenine + Nicotinamide adenine dinucleotide phosphate + H2O  (cytoplasm)
   Genes: YALI0D09867g

7. 3-Hydroxy-L-kynurenine hydrolase
   3-Hydroxy-L-kynurenine + H2O => 3-Hydroxyanthranilate + L-Alanine  (cytoplasm)
   Genes: YALI0B22902g

8. 3-Hydroxyanthranilate:oxygen 3,4-oxidoreductase (decyclizing)
   3-Hydroxyanthranilate + O2 => 2-Amino-3-carboxymuconate semialdehyde + H+  (cytoplasm)
   Genes: YALI0B02852g

9. NO NAME
   2-Amino-3-carboxymuconate semialdehyde => Quinolinate + H2O + H+  (cytoplasm)

10. 2-Amino-3-carboxymuconate semialdehyde carboxy-lyase
   2-Amino-3-carboxymuconate semialdehyde + H+ => 2-Aminomuconate 6-semialdehyde + CO2  (cytoplasm)

11. 2-Aminomuconate semialdehyde:NAD+ 6-oxidoreductase
   2-Aminomuconate 6-semialdehyde + Nicotinamide adenine dinucleotide + H2O => 2-Aminomuconate + 2 H+ + Nicotinamide adenine dinucleotide - reduced  (cytoplasm)

12. NO NAME
   2-Aminomuconate + Nicotinamide adenine dinucleotide - reduced + H+ + H2O => 2-Oxoadipate + Ammonium + Nicotinamide adenine dinucleotide  (cytoplasm)

13. NO NAME
   2 3-Hydroxyanthranilate + 4 O2 => Cinnavalininate + 2 Superoxide anion + 2 Hydrogen peroxide + 2 H+  (cytoplasm)
   Genes: YALI0E34265g or YALI0E34749g or YALI0F30987g

14. Indole-3-acetamide amidohydrolase
   Indole-3-acetamide + H2O => Indole-3-acetate + Ammonium  (cytoplasm)
   Genes: YALI0E34771g or YALI0F16401g

15. L-Tryptophan -tRNA(Trp) ligase (AMP-forming)
   ATP + L-Tryptophan + tRNA(Trp) => AMP + Diphosphate + L-Tryptophanyl-tRNA(Trp)  (cytoplasm)
   Genes: YALI0B08943g or YALI0C18425g

16. catalase
   2 Hydrogen peroxide => 2 H2O + O2  (cytoplasm)

17. catalase
   2 Hydrogen peroxide => 2 H2O + O2  (mitochondrion)